MapMan bin: Protein biosynthesis > ribosome biogenesis > small ribosomal subunit (SSU) > SSU proteome > component RPS9
Species: Fragaria vesca
Database: MapMan bin assignment (PLAZA 5.0)
Identifier: 17.1.3.1.10
Parent bin: Protein biosynthesis > ribosome biogenesis > small ribosomal subunit (SSU) > SSU proteome

Genes assigned to this bin (2):
- FvH4_5g15210
- FvH4_6g48920
